Organism: Pseudomonas palleroniana. Proteins placed by automatic annotation (unreviewed entries).

Sub-pathway: L-alanine and anthranilate from L-kynurenine
Step 1 of 1: kynureninase (EC 3.7.1.3). Genes: kynU (C9383_26790, A0A1H5LVU2)
  L-kynurenine + H2O = anthranilate + L-alanine + H(+) [RHEA:16813]
  3-hydroxy-L-kynurenine + H2O = 3-hydroxyanthranilate + L-alanine + H(+) [RHEA:25143]

Pathway: L-kynurenine degradation (amino-acid degradation) in Pseudomonas palleroniana.
